iso-bile acids biosynthesis II in Paragemmobacter aquarius
Subsystem of Gemmobacter-aquarius (paromita98/RECONSTRUCTION-OF-GENOME-SCALE-METABOLIC-MODEL), a genome-scale metabolic model of Paragemmobacter aquarius. It holds 4 reactions.

1. lithocholate dehydrogenase (rxn23106_c0), EC 1.1.1.392
   NADP + Lithocholate <=> H+ + NADPH + 3-Oxo-5beta-cholanate  (cytosol)

2. 3beta-hydroxycholanate 3-dehydrogenase (NADP+) forming isoLCA (rxn42689_c0), EC 1.1.1.393
   NADP + Isolithocholate <=> H+ + NADPH + 3-Oxo-5beta-cholanate  (cytosol)

3. 3alpha-hydroxycholanate dehydrogenase (NADP+) utilizing DCA (rxn44816_c0), EC 1.1.1.392
   NADP + Deoxycholate <=> H+ + NADPH + (5beta,12alpha)-12-hydroxy-3-oxocholan-24-oate  (cytosol)

4. 3beta-hydroxycholanate 3-dehydrogenase (NADP+) forming isoDCA (rxn48035_c0), EC 1.1.1.393
   NADP + 3beta,12alpha-dihydroxy-5beta-cholan-24-oate <=> H+ + NADPH + (5beta,12alpha)-12-hydroxy-3-oxocholan-24-oate  (cytosol)